# Mitogen-activated protein kinase kinase kinase 1 with phosphate (Mitogen-activated protein kinase kinase kinase 1, Map3k1, UniProt Q62925)

Organism: Rattus norvegicus
EC: 2.7.11.25

## Function
Component of a protein kinase signal transduction cascade (PubMed:11784851). Activates the ERK and JNK kinase pathways by phosphorylation of MAP2K1 and MAP2K4 (PubMed:11784851). May phosphorylate the MAPK8/JNK1 kinase (By similarity). Activates CHUK and IKBKB, the central protein kinases of the NF-kappa-B pathway (PubMed:11784851).

## Regulation
Ras-related C3 botulinum toxin substrate 1 activates (+) Mitogen-activated protein kinase kinase kinase 1 with phosphate
Caspase-7 activates (+) Mitogen-activated protein kinase kinase kinase 1 with phosphate
PAK1, PAK2 complex activates (+) Mitogen-activated protein kinase kinase kinase 1 with phosphate
Mitogen-activated protein kinase kinase kinase 1 with phosphate activates (+) Dual specificity mitogen-activated protein kinase kinase 4 + Phosphate